One subsystem of Gut microbiome atlas model msp_1145, a genome-scale metabolic model of unclassified Lachnospiraceae (metagenomic species pangenome msp_1145): 4 reactions.
The model file names no subsystems; reactions are grouped by the subsystem or pathway that their identifiers have in BiGG, VMH, KEGG or MetaCyc, so a group may be only a fragment of its pathway.

1. 3'-Phospho-5'-adenylyl sulfate 3'(2')-phosphohydrolase, EC 3.1.3.7
   H2O + 3-phosphoadenylylsulfate -> Phosphate + H+ + APS  (cytosol)

2. Sulfur:oxygen oxidoreductase, EC 1.13.11.18
   H2O + O2 + S -> H+ + Sulfite  (cytosol)

3. Sulfite:oxygen oxidoreductase, EC 1.8.3.1
   H2O + O2 + Sulfite -> H2O2 + Sulfate + H+  (cytosol)

4. hydrogen-sulfide:NADP+ oxidoreductase, EC 1.8.1.2, 1.8.2.2
   3 NADPH + 4 H+ + Sulfite -> 3 H2O + 3 NADP + H2S  (cytosol)

Subsystem: Sulfur metabolism